Steroid degradation in Mycobacterium canettii (strain CIPT 140010059)
Subsystem of Path2Models BMID000000142031, a genome-scale metabolic model of Mycobacterium canettii (strain CIPT 140010059). It holds 8 reactions and 13 genes.
The model assigns no subsystems; reactions are grouped by the KEGG pathway of their KEGG reaction, so a group may be only a fragment of its pathway. Arrows are two-way because the pipeline did not curate directions.

- H(+) + 3-Hydroxy-5,9,17-trioxo-4,5:9,10-disecoandrosta-1(10),2-dien-4-oate <-> 3,4-dihydroxy-9,10-secoandrosta-1,3,5(10)-triene-9,17-dione + dioxygen in the intracellular. 3,4-Dihydroxy-9,10-secoandrosta-1,3,5(10)-triene-9,17-dione:oxygen 4,5-oxidoreductase (decyclizing) (EC 1.13.11.25), encoded by hsaC [MCAN_35811].
- H(+) + H2O + 3,4-dihydroxy-9,10-secoandrosta-1,3,5(10)-triene-9,17-dione + flavin mononucleotide <-> FMNH2 + dioxygen + 3-hydroxy-9,10-secoandrosta-1,3,5(10)-triene-9,17-dione in the intracellular. 3-hydroxy-9,10-secoandrosta-1,3,5(10)-triene-9,17-dione,FMNH2:oxygen oxidoreductase (EC 1.14.14.12), encoded by hsaB [MCAN_35801] or hsaA [MCAN_35831].
- cholesterol + dioxygen <-> hydrogen peroxide + cholest-4-en-3-one in the intracellular. Cholesterol:oxygen oxidoreductase (EC 1.1.3.6), encoded by choD [MCAN_34331] or MetaCyc_GJCJ_3465_MONOMER.
- H2O + 3-oxocholest-4-en-26-ol + NAD(+) <-> H(+) + NADH(2-) + dioxygen + cholest-4-en-3-one in the intracellular. cholest-4-en-3-one,NADH:oxygen oxidoreductase (26-hydroxylating) (EC 1.14.13.141), encoded by cyp125 [MCAN_35561] or cyp142 [MCAN_35291] or MetaCyc_GJCJ_3588_MONOMER.
- H(+) + NADH(2-) + cholest-4-en-3-one <-> cholesterol + NAD(+) in the intracellular. cholesterol:NAD+ 3-oxidoreductase (EC 1.1.1.145, 5.3.3.1), encoded by MCAN_RS05900 [MCAN_11161].
- H2O + 9alpha-hydroxyandrosta-1,4-diene-3,17-dione + NAD(+) <-> H(+) + NADH(2-) + androsta-1,4-diene-3,17-dione + dioxygen in the intracellular. androsta-1,4-diene-3,17-dione,NADH:oxygen oxidoreductase (9alpha-hydroxylating) (EC 1.14.13.142), encoded by kshA [MCAN_35371] or kshB [MCAN_35841].
- androstenedione + an oxidized electron acceptor <-> AH2 + androsta-1,4-diene-3,17-dione in the intracellular. androstenedione:acceptor Delta1-oxidoreductase (EC 1.3.99.4), encoded by kstD [MCAN_35481].
- H2O + 3-Hydroxy-5,9,17-trioxo-4,5:9,10-disecoandrosta-1(10),2-dien-4-oate <-> H(+) + 2-Hydroxy-cis-hex-2,4-dienoate + 9,17-dioxo-1,2,3,4,10,19-hexanorandrostan-5-oate in the intracellular. 4,5:9,10-diseco-3-hydroxy-5,9,17-trioxoandrosta-1(10),2-diene-4-oate hydrolase ( (2Z,4Z)-2-hydroxyhexa-2,4-dienoate-forming) (EC 3.7.1.17), encoded by hsaD [MCAN_35821].